Lysinibacillus xylanilyticus LBUM342
====================================

Carbohydrate-active enzymes of this genome, by CAZy family (locus or protein name [GenBank protein]).
Taxonomy ID: 582475
Lineage: cellular organisms; Bacteria; Bacillati; Bacillota; Bacilli; Caryophanales; Bacillaceae; Lysinibacillus
Glycoside Hydrolases (GH) in 13 proteins; GlycosylTransferases (GT) in 24 proteins; Polysaccharide Lyases (PL) in 1 proteins; Carbohydrate Esterases (CE) in 7 proteins; Auxiliary Activitys (AA) in 1 proteins; Carbohydrate-Binding Modules (CBM) in 14 proteins

GH13
  ACQCPS_03495 [XSZ39115.1]
GH23
  ACQCPS_03600 [XSZ39133.1]
GH25
  ACQCPS_11365 [XSZ40580.1]
  ACQCPS_13960 [XSZ36331.1]
GH73
  ACQCPS_14975 [XSZ36511.1]
  ACQCPS_03035 [XSZ39027.1]
  ACQCPS_03095 [XSZ39039.1]
GH73+CBM50
  ACQCPS_09025 [XSZ40156.1]
GH170
  ACQCPS_18490 [XSZ37162.1]
GHnc
  ACQCPS_15370 [XSZ36583.1]
  ACQCPS_12770 [XSZ40844.1]
GT1
  ACQCPS_10375 [XSZ40398.1]
GT2
  ACQCPS_21170 [XSZ37625.1]
  ACQCPS_21135 [XSZ37618.1]
  ACQCPS_22190 [XSZ37815.1]
  ACQCPS_11905 [XSZ40683.1]
  ACQCPS_16090 [XSZ36720.1]
  ACQCPS_00695 [XSZ38614.1]
  ACQCPS_02035 [XSZ38839.1]
GT4
  ACQCPS_21270 [XSZ37643.1]
  ACQCPS_07555 (BshA) [XSZ39884.1]
  ACQCPS_16085 [XSZ36719.1]
GT26
  ACQCPS_03030 [XSZ40868.1]
GT28
  ACQCPS_11975 [XSZ40696.1]
GT51
  ACQCPS_07945 [XSZ39954.1]
  ACQCPS_20755 [XSZ37548.1]
  ACQCPS_02560 [XSZ38936.1]
  ACQCPS_20040 [XSZ37452.1]
GT119
  ACQCPS_02365 [XSZ38900.1]
  ACQCPS_04380 [XSZ39280.1]
  ACQCPS_23850 [XSZ38093.1]
  ACQCPS_04580 (FtsW) [XSZ39319.1]
GT121
  ACQCPS_05565 [XSZ39508.1]
GTnc
  ACQCPS_03270 (PseG) [XSZ39074.1]
  ACQCPS_02010 [XSZ38834.1]
PLnc
  ACQCPS_23400 [XSZ38023.1]
CE4
  ACQCPS_11940 [XSZ40689.1]
  ACQCPS_14345 [XSZ36402.1]
  ACQCPS_24555 [XSZ38225.1]
  ACQCPS_10965 [XSZ40505.1]
  ACQCPS_01785 [XSZ38795.1]
  ACQCPS_22870 [XSZ37925.1]
CE9
  ACQCPS_18535 (NagA) [XSZ37169.1]
AA10+CBM5
  ACQCPS_21090 [XSZ37609.1]
CBM50
  ACQCPS_07320 [XSZ39839.1]
  ACQCPS_08430 [XSZ40044.1]
  ACQCPS_18710 [XSZ37201.1]
  ACQCPS_26360 [XSZ41079.1]
  ACQCPS_01570 [XSZ38754.1]
  ACQCPS_23075 [XSZ37963.1]
CBM50+CBM50
  ACQCPS_10235 [XSZ40372.1]
  ACQCPS_03110 [XSZ39042.1]
  ACQCPS_25790 [XSZ38449.1]
CBM50+CBM50+CBM50+GH18
  ACQCPS_19500 [XSZ37349.1]
CBM50+GH18
  ACQCPS_23595 [XSZ41045.1]
CBM51
  ACQCPS_11180 [XSZ40547.1]